Organism: Selenomonas sputigena ATCC 35185. Proteins placed by automatic annotation (unreviewed entries).

Sub-pathway: L-histidine from 5-phospho-alpha-D-ribose 1-diphosphate
Step 1 of 9: ATP phosphoribosyltransferase (EC 2.4.2.17). Genes: hisG (Selsp_1130, C9LTV2)
  1-(5-phospho-beta-D-ribosyl)-ATP + diphosphate = 5-phospho-alpha-D-ribose 1-diphosphate + ATP [RHEA:18473]
Step 3 of 9: phosphoribosyl-AMP cyclohydrolase (EC 3.5.4.19); phosphoribosyl-ATP diphosphatase (EC 3.6.1.31). Genes: hisI (Selsp_1136, C9LTU6)
  1-(5-phospho-beta-D-ribosyl)-5'-AMP + H2O = 1-(5-phospho-beta-D-ribosyl)-5-[(5-phospho-beta-D-ribosylamino)methylideneamino]imidazole-4-carboxamide [RHEA:20049]
  1-(5-phospho-beta-D-ribosyl)-ATP + H2O = 1-(5-phospho-beta-D-ribosyl)-5'-AMP + diphosphate + H(+) [RHEA:22828]
Step 4 of 9: 1-(5-phosphoribosyl)-5-[(5-phosphoribosylamino)methylideneamino]imidazole-4-carboxamide isomerase (EC 5.3.1.16). Genes: hisA (Selsp_1134, C9LTU8)
  1-(5-phospho-beta-D-ribosyl)-5-[(5-phospho-beta-D-ribosylamino)methylideneamino]imidazole-4-carboxamide = 5-[(5-phospho-1-deoxy-D-ribulos-1-ylimino)methylamino]-1-(5-phospho-beta-D-ribosyl)imidazole-4-carboxamide [RHEA:15469]
Step 5 of 9: imidazole glycerol-phosphate synthase (EC 4.3.2.10). Genes: hisF (Selsp_1135, C9LTU7)
  5-[(5-phospho-1-deoxy-D-ribulos-1-ylimino)methylamino]-1-(5-phospho-beta-D-ribosyl)imidazole-4-carboxamide + L-glutamine = D-erythro-1-(imidazol-4-yl)glycerol 3-phosphate + 5-amino-1-(5-phospho-beta-D-ribosyl)imidazole-4-carboxamide + L-glutamate + H(+) [RHEA:24793]
Step 5 of 9: imidazole glycerol-phosphate synthase (EC 4.3.2.10); glutaminase (EC 3.5.1.2). Genes: hisH (Selsp_1133, C9LTU9)
  5-[(5-phospho-1-deoxy-D-ribulos-1-ylimino)methylamino]-1-(5-phospho-beta-D-ribosyl)imidazole-4-carboxamide + L-glutamine = D-erythro-1-(imidazol-4-yl)glycerol 3-phosphate + 5-amino-1-(5-phospho-beta-D-ribosyl)imidazole-4-carboxamide + L-glutamate + H(+) [RHEA:24793]
  L-glutamine + H2O = L-glutamate + NH4(+) [RHEA:15889]
Step 6 of 9: imidazoleglycerol-phosphate dehydratase (EC 4.2.1.19). Genes: hisB (Selsp_1132, C9LTV0)
  D-erythro-1-(imidazol-4-yl)glycerol 3-phosphate = 3-(imidazol-4-yl)-2-oxopropyl phosphate + H2O [RHEA:11040]
Step 7 of 9: histidinol-phosphate transaminase (EC 2.6.1.9). Genes: hisC (Selsp_0300, C9LY48)
  L-histidinol phosphate + 2-oxoglutarate = 3-(imidazol-4-yl)-2-oxopropyl phosphate + L-glutamate [RHEA:23744]
Step 8 of 9: histidinol-phosphatase (EC 3.1.3.15). Genes: Selsp_1766 (C9LSG9), Selsp_2058 (C9LYL7)
  L-histidinol phosphate + H2O = L-histidinol + phosphate [RHEA:14465]
Step 9 of 9: histidinol dehydrogenase (EC 1.1.1.23). Genes: hisD (Selsp_1131, C9LTV1)
  L-histidinol + 2 NAD(+) + H2O = L-histidine + 2 NADH + 3 H(+) [RHEA:20641]

Not placed at a step:
Other members. Genes: hisZ (Selsp_1128, F4EUR3)

Pathway: L-histidine biosynthesis (amino-acid biosynthesis) in Selenomonas sputigena ATCC 35185.
